Pathway: ABC transporters - Leptopilina boulardi
KEGG pathway lbd02010
Organism: Leptopilina boulardi (Eukaryotes > Animals > Insects > Hymenoptera)
Projected from a reference pathway through KEGG orthologs, so not all of it need apply to this organism.
Only part of this genome's gene assignments is listed here.
Class: Environmental Information Processing > Membrane transport

Genes
  127283317: phospholipid-transporting ATPase ABCA3-like [K05643]
  127283275: ATP-binding cassette, subfamily A (ABC1), member 5 [K05648]
  127279290: ATP-binding cassette, subfamily B (MDR/TAP), member 10 [K05657]
  Mdr49 (127281865): multidrug resistance protein homolog 49-like isoform X1 [K05658; EC 7.6.2.2]
  127288345: uncharacterized protein LOC127288345 [K05658; EC 7.6.2.2]
  Mdr50 (127288348): ATP-dependent translocase ABCB1 [K05658; EC 7.6.2.2]
  Hmt-1 (127290638): ATP-binding cassette, subfamily B (MDR/TAP), member 6 [K05661]
  ABCB7 (127285116): ATP-binding cassette, subfamily B (MDR/TAP), member 7 [K05662]
  MRP (127278063): ATP-binding cassette, subfamily C (CFTR/MRP), member 1 [K05665; EC 7.6.2.3]
  127287094: ATP-binding cassette, subfamily C (CFTR/MRP), member 5 [K05668]
  127284707: ATP-binding cassette sub-family C member 4-like [K05673]
  127285061: probable multidrug resistance-associated protein lethal(2)03659 isoform X1 [K05673]
  127290639: probable multidrug resistance-associated protein lethal(2)03659 [K05673]
  127287125: ATP-binding cassette, subfamily C (CFTR/MRP), member 10 [K05674]
  ABCD (127283423): ATP-binding cassette, subfamily D (ALD), member 2 [K05676; EC 7.6.2.4]
  Pmp70 (127291012): ATP-binding cassette, subfamily D (ALD), member 3 [K05677; EC 7.6.2.4]
  127288719: ATP-binding cassette, subfamily G (WHITE), member 5 (sterolin 1) [K05683]
